One subsystem of EMBL GEMs Spongiibacter tropicus DSM 19543, a genome-scale metabolic model of Spongiibacter tropicus DSM 19543: 4 reactions and 2 genes.
The model file names no subsystems; reactions are grouped by the subsystem or pathway that their identifiers have in BiGG, VMH, KEGG or MetaCyc, so a group may be only a fragment of its pathway.

1. Palmitoyl CoA desaturase  n C160CoA   n C161CoA, EC 1.14.19.1
   H+ + NADPH + O2 + Palmitoyl-CoA (n-C16:0CoA) → 2 H2O + Hexadecenoyl-CoA (n-C16:1CoA) + NADP+  (cytosol)
   Genes: G411_RS0104205 [WP_022957925_1] or G411_RS0107920 [WP_022958651_1]

2. Stearoyl CoA desaturase  n C180CoA   n C181CoA, EC 1.14.19.1
   H+ + NADPH + O2 + Stearoyl-CoA (n-C18:0CoA) → 2 H2O + NADP+ + Octadecenoyl-CoA (n-C18:1CoA)  (cytosol)
   Genes: G411_RS0104205 [WP_022957925_1]

3. PLCD
   H2O + Phosphatidyl 1D myo inositol → 1,2-Diacyl-sn-glycerol (dihexadecanoyl, n-C16:0) + H+ + 1D-myo-Inositol 1-phosphate  (cytosol)

4. PLIPA1E160, EC 3.1.1.32
   H2O + Phosphatidylethanolamine (dihexadecanoyl, n-C16:0) → 2-Acyl-sn-glycero-3-phosphoethanolamine (n-C16:0) + H+ + Hexadecanoate (n-C16:0)  (cytosol)

Genes: G411_RS0104205, G411_RS0107920

Subsystem: Fatty Acid Metabolism